Clusters of the STRING functional association network
Organism: Chara braunii
Each line gives the genes, then the name.

CBR_g49483, CBR_g61470, CBR_g26324, CBR_g34612, CBR_g39180 -> Response to monoamine, and protein-N-terminal asparagine amidohydrolase activity
CBR_g77084, CBR_g38394, CBR_g54848, CBR_g20449, CBR_g31684, CBR_g31682, CBR_g50357, CBR_g66786, CBR_g78875, CBR_g81579, CBR_g84877, CBR_g4138, CBR_g5743, CBR_g16948, CBR_g17034, CBR_g17168, CBR_g17173, CBR_g17169, CBR_g17171, CBR_g18692, CBR_g19150, CBR_g19981, CBR_g19985, CBR_g20274, CBR_g21255, CBR_g22491, CBR_g24157, CBR_g28641, CBR_g30106, CBR_g30699, CBR_g30904, CBR_g31876, CBR_g34323, CBR_g34813, CBR_g36260, CBR_g36354, CBR_g36371, CBR_g39726, CBR_g40805, CBR_g41490, CBR_g45378, CBR_g49633, CBR_g52140, CBR_g52621 -> Mixed, incl. Alpha 1,4-glycosyltransferase domain, and Meckelin
CBR_g77084, CBR_g38394, CBR_g54848, CBR_g20449, CBR_g31682, CBR_g66786, CBR_g78875, CBR_g81579, CBR_g84877, CBR_g4138, CBR_g5743, CBR_g16948, CBR_g17034, CBR_g17168, CBR_g17173, CBR_g17169, CBR_g17171, CBR_g18692, CBR_g19150, CBR_g19981, CBR_g19985, CBR_g20274, CBR_g21255, CBR_g22491, CBR_g24157, CBR_g28641, CBR_g30106, CBR_g30904, CBR_g31876, CBR_g34323, CBR_g34813, CBR_g36260, CBR_g36354, CBR_g39726, CBR_g40805, CBR_g41490, CBR_g49633, CBR_g52140, CBR_g52621 -> Mixed, incl. Alpha 1,4-glycosyltransferase domain, and Meckelin
CBR_g77084, CBR_g54848, CBR_g20449, CBR_g78875, CBR_g81579, CBR_g5743, CBR_g17034, CBR_g19150, CBR_g19981, CBR_g19985, CBR_g22491, CBR_g24157, CBR_g28641, CBR_g30106, CBR_g30904, CBR_g34813, CBR_g39726, CBR_g40805, CBR_g41490, CBR_g49633, CBR_g52140 -> Mixed, incl. Alpha 1,4-glycosyltransferase domain, and Zinc finger HIT domain-containing protein 2
CBR_g77084, CBR_g54848, CBR_g20449, CBR_g78875, CBR_g81579, CBR_g5743, CBR_g22491, CBR_g24157, CBR_g28641, CBR_g30106, CBR_g30904, CBR_g34813, CBR_g39726, CBR_g49633, CBR_g52140 -> Mixed, incl. Zinc finger HIT domain-containing protein 2, and ABC1 atypical kinase-like domain
CBR_g54848, CBR_g20449, CBR_g81579, CBR_g5743, CBR_g22491, CBR_g30106, CBR_g30904, CBR_g39726, CBR_g49633, CBR_g52140 -> Mixed, incl. Actin monomer binding, and tRNA pseudouridine synthase activity
CBR_g20449, CBR_g22491, CBR_g30106, CBR_g39726, CBR_g49633 -> Mixed, incl. Zinc finger HIT domain-containing protein 2, and E3 ligase, CCCH-type zinc finger
CBR_g77084, CBR_g78875, CBR_g24157, CBR_g28641, CBR_g34813 -> Mixed, incl. Zinc finger HIT domain-containing protein 2, and Spliceosomal tri-snRNP complex assembly
CBR_g17034, CBR_g19150, CBR_g19981, CBR_g19985, CBR_g41490 -> Alpha 1,4-glycosyltransferase domain
CBR_g38394, CBR_g31682, CBR_g66786, CBR_g84877, CBR_g4138, CBR_g16948, CBR_g17168, CBR_g17173, CBR_g17169, CBR_g17171, CBR_g18692, CBR_g20274, CBR_g21255, CBR_g31876, CBR_g34323, CBR_g36260, CBR_g36354, CBR_g52621 -> Mixed, incl. Meckelin, and Lysine methyltransferase
CBR_g66786, CBR_g84877, CBR_g4138, CBR_g16948, CBR_g17173, CBR_g17169, CBR_g17171, CBR_g18692, CBR_g20274, CBR_g21255, CBR_g31876, CBR_g34323, CBR_g36354 -> Mixed, incl. Regulation of centrosome cycle, and Lysine methyltransferase
CBR_g84877, CBR_g17171, CBR_g18692, CBR_g31876, CBR_g34323 -> B9-type C2 domain, and Regulation of centrosome cycle
CBR_g31684, CBR_g50357, CBR_g30699, CBR_g36371, CBR_g45378 -> Chaperone protein AtJ6-like, and p25-alpha
OSCA3.1b, CBR_g29888, CBR_g30797, OSCa.31c, CBR_g49135, CBR_g58828, CBR_g972, CBR_g4775, CBR_g19518, CBR_g19623, OSCA2.3, CBR_g24115, OSCA1.3, OSCa.31a, CBR_g38207, CBR_g51015, CBR_g53615 -> Mixed, incl. Calcium activated cation channel activity, and Regulation of cellular response to heat
OSCA3.1b, CBR_g29888, CBR_g30797, OSCa.31c, CBR_g972, CBR_g19518, OSCA2.3, OSCA1.3, OSCa.31a, CBR_g51015 -> Calcium activated cation channel activity, and Negative regulation of cell growth
OSCA3.1b, CBR_g30797, CBR_g19518, OSCA1.3, OSCa.31a -> CSC1/OSCA1-like, cytosolic domain, and Negative regulation of cell growth
CBR_g58828, CBR_g4775, CBR_g19623, CBR_g24115, CBR_g38207 -> Mixed, incl. Vacuolar import/degradation Vid27, and Regulation of defense response to fungus
CBR_g54820, CBR_g28560, CBR_g37671, CBR_g40898, CBR_g4119, CBR_g4444, CBR_g8893, CBR_g8958, CBR_g18894, CBR_g21975, CBR_g25857, CBR_g27809, CBR_g30284, CBR_g36746, CBR_g40326, CBR_g40325, CBR_g45991 -> Mixed, incl. LOG2-like, modified RING finger, C3HC5-type, and E3 ubiquitin-protein ligase RNF14, Rcat domain
CBR_g54820, CBR_g28560, CBR_g37671, CBR_g40898, CBR_g21975, CBR_g27809, CBR_g36746, CBR_g40326, CBR_g40325, CBR_g45991 -> Mixed, incl. E3 ubiquitin-protein ligase RNF14, Rcat domain, and Glycoside hydrolase family 17, plant
CBR_g54820, CBR_g37671, CBR_g40898, CBR_g27809, CBR_g45991 -> E3 ubiquitin-protein ligase RNF14, Rcat domain, and Peptidase M14, carboxypeptidase A
CBR_g4119, CBR_g4444, CBR_g8893, CBR_g8958, CBR_g18894, CBR_g25857, CBR_g30284 -> Mixed, incl. LOG2-like, modified RING finger, C3HC5-type, and Glycosyl transferase, family 25
CBR_g24276, CBR_g24364, CBR_g38417, CBR_g8613, CBR_g20428, CBR_g31249, CBR_g2823, CBR_g3590, CBR_g4017, CBR_g9125, CBR_g10878, CBR_g10915, CBR_g16166, CBR_g17100, LIC1, CBR_g27999, CBR_g29492, CBR_g30186, CBR_g37126, CBR_g37927, CBR_g39177, CBR_g40348, CBR_g40963, CBR_g41130, CBR_g45387, CBR_g48863, CBR_g50979, CBR_g50976, CBR_g51238, CBR_g52286 -> Mixed, incl. Post-chaperonin tubulin folding pathway, and Sensory Perception
CBR_g24276, CBR_g38417, CBR_g8613, CBR_g20428, CBR_g31249, CBR_g3590, CBR_g4017, CBR_g9125, CBR_g10878, CBR_g16166, CBR_g17100, LIC1, CBR_g27999, CBR_g37126, CBR_g40348, CBR_g41130, CBR_g50979, CBR_g50976, CBR_g51238 -> Mixed, incl. Sensory Perception, and Chloride channel complex
CBR_g24276, CBR_g8613, CBR_g20428, CBR_g31249, CBR_g4017, CBR_g10878, CBR_g16166, CBR_g17100, CBR_g37126, CBR_g40348, CBR_g41130, CBR_g51238 -> Mixed, incl. Glutaredoxin, and Actin filament bundle assembly
CBR_g24276, CBR_g31249, CBR_g10878, CBR_g17100, CBR_g37126, CBR_g41130 -> Glutaredoxin, and Actin filament bundle assembly
CBR_g38417, CBR_g3590, CBR_g9125, LIC1, CBR_g27999, CBR_g50979, CBR_g50976 -> Mixed, incl. Regulation of macroautophagy, and Ligand-gated channel activity
CBR_g24364, CBR_g2823, CBR_g10915, CBR_g29492, CBR_g30186, CBR_g37927, CBR_g39177, CBR_g40963, CBR_g45387, CBR_g48863, CBR_g52286 -> Mixed, incl. Post-chaperonin tubulin folding pathway, and Jlp2/Ccd25
CBR_g24364, CBR_g2823, CBR_g30186, CBR_g39177, CBR_g52286 -> Post-chaperonin tubulin folding pathway, and Jlp2/Ccd25
CBR_g5693, CBR_g8644, CBR_g22385, CBR_g23742, CBR_g39005, CBR_g45172, CBR_g3557, CBR_g16083, CBR_g20305, CBR_g20342, CBR_g21144, CBR_g23288, CBR_g23547, CBR_g24137, CBR_g26294, CBR_g27806, CBR_g30627, CBR_g31499, CBR_g45437, CBR_g49719, CBR_g52213, CBR_g55371 -> Mixed, incl. Protein OBERON, and COBRA, plant
CBR_g5693, CBR_g8644, CBR_g22385, CBR_g23742, CBR_g39005, CBR_g16083, CBR_g20342, CBR_g23288, CBR_g24137, CBR_g26294, CBR_g27806 -> Mixed, incl. tRNA-uridine aminocarboxypropyltransferase activity, and Regulation of telomere maintenance
CBR_g8644, CBR_g22385, CBR_g23742, CBR_g39005, CBR_g26294, CBR_g27806 -> Mixed, incl. tRNA-uridine aminocarboxypropyltransferase activity, and POPLD domain
CBR_g45172, CBR_g20305, CBR_g30627, CBR_g31499, CBR_g45437, CBR_g49719, CBR_g52213 -> Protein OBERON, and SUMOylation of transcription cofactors
CBR_g30319, CBR_g34686, CBR_g34684, CBR_g38033, CBR_g46751, CBR_g57050, CBR_g804, CBR_g3042, CBR_g3040, CBR_g10903, CBR_g19506, CBR_g19591, CBR_g21058, CBR_g23360, CBR_g23865, CBR_g33925, CBR_g34633, CBR_g34909, CBR_g37955, CBR_g37953, CBR_g37963, CBR_g40065, CBR_g40814, CBR_g46807, CBR_g50230, CBR_g50229, CBR_g52629 -> Glycosyltransferase 34
CBR_g30319, CBR_g34686, CBR_g34684, CBR_g38033, CBR_g46751, CBR_g57050, CBR_g804, CBR_g3042, CBR_g10903, CBR_g19506, CBR_g19591, CBR_g21058, CBR_g23360, CBR_g33925, CBR_g34633, CBR_g34909, CBR_g37955, CBR_g37953, CBR_g40065, CBR_g40814, CBR_g46807, CBR_g50230 -> Glycosyltransferase 34
CBR_g30319, CBR_g34686, CBR_g34684, CBR_g46751, CBR_g57050, CBR_g804, CBR_g10903, CBR_g19506, CBR_g19591, CBR_g21058, CBR_g23360, CBR_g33925, CBR_g34909, CBR_g37955, CBR_g37953, CBR_g40065, CBR_g46807 -> Glycosyltransferase 34
CBR_g34686, CBR_g34684, CBR_g46751, CBR_g57050, CBR_g10903, CBR_g19506, CBR_g21058, CBR_g23360, CBR_g33925, CBR_g34909, CBR_g37955, CBR_g46807 -> Galactosyl transferase GMA12/MNN10 family, and Ornithine transport
CBR_g34686, CBR_g34684, CBR_g46751, CBR_g19506, CBR_g21058, CBR_g23360, CBR_g34909 -> Ornithine transport, and Xyloglucan metabolic process
CBR_g74811, CBR_g68, CBR_g38531, CBR_g66695, CBR_g3400, CBR_g20402, CBR_g37337, CBR_g38088, CBR_g38571, CBR_g50011, CBR_g50347, CBR_g51957, CBR_g51969, CBR_g61465, CBR_g473, CBR_g558, CBR_g1101, CBR_g2700, CBR_g2766, CBR_g3826, CBR_g4455, CBR_g4799, CBR_g7930, CBR_g8867, CBR_g12969, CBR_g12997, CBR_g17618, CBR_g22461, CBR_g23553, CBR_g26275, CBR_g27838, CBR_g28900, CBR_g31820, CBR_g31819, CBR_g31956, CBR_g32093, CBR_g34927, CBR_g36350, CBR_g39888, CBR_g40154, CBR_g40419, CBR_g40395, CBR_g40634, CBR_g44465, CBR_g45371, CBR_g45469, CBR_g48257, CBR_g49342, CBR_g51654, CBR_g51680, CBR_g51653, CBR_g53524, CBR_g53692, CBR_g55282, CBR_g55823, CBR_g56888 -> DDE transposase retroviral integrase sub-family, and Integrase core domain
CBR_g74811, CBR_g3400, CBR_g20402, CBR_g38571, CBR_g50011, CBR_g50347, CBR_g51957, CBR_g558, CBR_g1101, CBR_g2700, CBR_g3826, CBR_g4455, CBR_g4799, CBR_g7930, CBR_g12969, CBR_g12997, CBR_g22461, CBR_g26275, CBR_g27838, CBR_g28900, CBR_g31819, CBR_g31956, CBR_g32093, CBR_g34927, CBR_g36350, CBR_g40419, CBR_g40395, CBR_g40634, CBR_g44465, CBR_g45469, CBR_g48257, CBR_g49342, CBR_g51654, CBR_g51680, CBR_g51653, CBR_g53524, CBR_g55282, CBR_g55823, CBR_g56888 -> Chromo domain, conserved site, and DDE transposase retroviral integrase sub-family
CBR_g3400, CBR_g20402, CBR_g38571, CBR_g50011, CBR_g51957, CBR_g558, CBR_g1101, CBR_g2700, CBR_g3826, CBR_g4455, CBR_g4799, CBR_g7930, CBR_g12969, CBR_g12997, CBR_g22461, CBR_g26275, CBR_g27838, CBR_g28900, CBR_g31956, CBR_g32093, CBR_g34927, CBR_g40419, CBR_g40395, CBR_g44465, CBR_g45469, CBR_g48257, CBR_g49342, CBR_g51654, CBR_g51680, CBR_g51653, CBR_g53524, CBR_g55282, CBR_g55823, CBR_g56888 -> Chromo domain, conserved site, and DDE transposase retroviral integrase sub-family
